Riboflavin biosynthesis in Compostimonas suwonensis

Class: Cofactor biosynthesis. Proteins placed by automatic annotation (unreviewed entries).

Sub-pathway: 2-hydroxy-3-oxobutyl phosphate from D-ribulose 5-phosphate
Step 1 of 1: 3,4-dihydroxy-2-butanone-4-phosphate synthase (EC 4.1.99.12); GTP cyclohydrolase II (EC 3.5.4.25). Genes: ribA (CLV54_2753, A0A2M9BBS8)
  D-ribulose 5-phosphate = (2S)-2-hydroxy-3-oxobutyl phosphate + formate + H(+) [RHEA:18457]
  GTP + 4 H2O = 2,5-diamino-6-hydroxy-4-(5-phosphoribosylamino)-pyrimidine + formate + 2 phosphate + 3 H(+) [RHEA:23704]

Sub-pathway: 5-amino-6-(D-ribitylamino)uracil from GTP
Step 2 of 4: diaminohydroxyphosphoribosylaminopyrimidine deaminase (EC 3.5.4.26); 5-amino-6-(5-phosphoribosylamino)uracil reductase (EC 1.1.1.193). Genes: CLV54_2751 (A0A2M9BBU5)
  2,5-diamino-6-hydroxy-4-(5-phosphoribosylamino)-pyrimidine + H2O + H(+) = 5-amino-6-(5-phospho-D-ribosylamino)uracil + NH4(+) [RHEA:21868]
  5-amino-6-(5-phospho-D-ribitylamino)uracil + NADP(+) = 5-amino-6-(5-phospho-D-ribosylamino)uracil + NADPH + H(+) [RHEA:17845]

Sub-pathway: riboflavin from 2-hydroxy-3-oxobutyl phosphate and 5-amino-6-(D-ribitylamino)uracil
Step 1 of 2: 6,7-dimethyl-8-ribityllumazine synthase (EC 2.5.1.78). Genes: ribH (CLV54_2754, A0A2M9BBU0)
  (2S)-2-hydroxy-3-oxobutyl phosphate + 5-amino-6-(D-ribitylamino)uracil = 6,7-dimethyl-8-(1-D-ribityl)lumazine + phosphate + 2 H2O + H(+) [RHEA:26152]
